A KEGG organism pathway
Organism: Pandoraea sp. NE5 (Prokaryotes > Bacteria > Betaproteobacteria > Pandoraea)
Genes are placed on KEGG's reference pathway by orthology. The organism may not use every step.

[Reaction sequence 1 (genes listed for only part of it)]
1. L-Tryptophan => L-Formylkynurenine. L-Tryptophan + Oxygen <=> L-Formylkynurenine (R00678, EC 1.13.11.11). Catalysed by tryptophan 2,3-dioxygenase: kynA (PanNE5_26920).
2. L-Formylkynurenine => L-Kynurenine. L-Formylkynurenine + H2O <=> Formate + L-Kynurenine (R01959, EC 3.5.1.9). Catalysed by arylformamidase: kynB (PanNE5_26940).
3. L-Kynurenine => 3-Hydroxy-L-kynurenine. Reaction R01960. No gene is listed for this step.
4. 3-Hydroxy-L-kynurenine => 3-Hydroxyanthranilate. 3-Hydroxy-L-kynurenine + H2O <=> 3-Hydroxyanthranilate + L-Alanine (R02668, EC 3.7.1.3). Catalysed by kynureninase: kynU (PanNE5_26930).
5. 3-Hydroxyanthranilate => 2-Amino-3-carboxymuconate semialdehyde. 3-Hydroxyanthranilate + Oxygen <=> 2-Amino-3-carboxymuconate semialdehyde (R02665, EC 1.13.11.6). Catalysed by 3-hydroxyanthranilate 3,4-dioxygenase: nbaC (PanNE5_28110).
6. 2-Amino-3-carboxymuconate semialdehyde => 2-Aminomuconate semialdehyde. 2-Amino-3-carboxymuconate semialdehyde <=> 2-Aminomuconate semialdehyde + CO2 (R04323, EC 4.1.1.45). Catalysed by aminocarboxymuconate-semialdehyde decarboxylase: PanNE5_07990, PanNE5_28100.
7. 2-Aminomuconate semialdehyde => 2-Aminomuconate. 2-Aminomuconate semialdehyde + NAD+ + H2O <=> 2-Aminomuconate + H+ + NADH (R03889, EC 1.2.1.32). Catalysed by aminomuconate-semialdehyde/2-hydroxymuconate-6-semialdehyde dehydrogenase: PanNE5_28130.

[Further reactions]
  3-Hydroxyanthranilate => Cinnavalininate. 2 3-Hydroxyanthranilate + 4 Oxygen <=> Cinnavalininate + 2 Superoxide + 2 Hydrogen peroxide + 2 H+ (R02670, EC 1.11.1.21). Catalysed by catalase-peroxidase: katG (PanNE5_23030).
  Indole-3-acetaldehyde => Indole-3-acetate. Indole-3-acetaldehyde + NAD+ + H2O <=> Indole-3-acetate + NADH + H+ (R02678, EC 1.2.1.3). Catalysed by aldehyde dehydrogenase (NAD+): PanNE5_00890, PanNE5_01810, PanNE5_27970, PanNE5_37000, aldA (PanNE5_38600).
  (Indol-3-yl)acetamide => Indole-3-acetate. (Indol-3-yl)acetamide + H2O <=> Indole-3-acetate + Ammonia (R03096, EC 3.5.1.4). Catalysed by amidase: amiE (PanNE5_12430), PanNE5_15770, PanNE5_27280.
  L-Formylkynurenine => Formylanthranilate. L-Formylkynurenine + H2O <=> Formylanthranilate + L-Alanine (R03936, EC 3.7.1.3). Catalysed by kynureninase: kynU.
  Formylanthranilate => Anthranilate. Formylanthranilate + H2O <=> Formate + Anthranilate (R00988, EC 3.5.1.9). Catalysed by arylformamidase: kynB.
  L-Kynurenine => Anthranilate. L-Kynurenine + H2O <=> Anthranilate + L-Alanine (R00987, EC 3.7.1.3). Catalysed by kynureninase: kynU.
  2-Oxoadipate => Glutaryl-CoA. 2-Oxoadipate + CoA + NAD+ <=> Glutaryl-CoA + CO2 + NADH + H+ (R01933, EC 1.2.1.-). Catalysed by dihydrolipoyl dehydrogenase: odhL (PanNE5_33410), PanNE5_40870; 2-oxoglutarate dehydrogenase E2 component (dihydrolipoamide succinyltransferase): sucB (PanNE5_33400).
  Glutaryl-CoA => Crotonoyl-CoA. Glutaryl-CoA + Electron-transferring flavoprotein <=> Crotonoyl-CoA + Reduced electron-transferring flavoprotein + CO2 (R02488, EC 1.3.8.6). Catalysed by glutaryl-CoA dehydrogenase: PanNE5_26900.
  Crotonoyl-CoA => (S)-3-Hydroxybutanoyl-CoA. (S)-3-Hydroxybutanoyl-CoA <=> Crotonoyl-CoA + H2O (R03026, EC 4.2.1.17). Catalysed by enoyl-CoA hydratase: paaF (PanNE5_19600).
  Acetoacetyl-CoA => Acetyl-CoA. 2 Acetyl-CoA <=> CoA + Acetoacetyl-CoA (R00238, EC 2.3.1.9). Catalysed by acetyl-CoA C-acetyltransferase: fadA (PanNE5_09810), PanNE5_13890, PanNE5_25310, PanNE5_31870, thlA (PanNE5_32010), phbA (PanNE5_33760), PanNE5_33810, PanNE5_34330, PanNE5_43680.
  2-Aminomuconate => gamma-Oxalocrotonate. 2-Aminomuconate + H2O <=> gamma-Oxalocrotonate + Ammonia (R03887, EC 3.5.99.5). Catalysed by 2-aminomuconate deaminase: PanNE5_28120.
  5-Hydroxy-N-formylkynurenine => 5-Hydroxykynurenine. 5-Hydroxy-N-formylkynurenine + H2O <=> 5-Hydroxykynurenine + Formate (R04911, EC 3.5.1.9). Catalysed by arylformamidase: kynB.
  5-Hydroxyindoleacetaldehyde => 5-Hydroxyindoleacetate. 5-Hydroxyindoleacetaldehyde + NAD+ + H2O <=> 5-Hydroxyindoleacetate + H+ + NADH (R04903, EC 1.2.1.3). Catalysed by aldehyde dehydrogenase (NAD+): PanNE5_00890, PanNE5_01810, PanNE5_27970, PanNE5_37000, aldA.

This pathway is Tryptophan metabolism - Pandoraea sp. NE5.
KEGG pathway pann00380
Class: Metabolism > Amino acid metabolism
